# Araha.14034s0015 targets

Organism: Arabidopsis halleri
Source: PlantRegMap
Method: promoter motif matches that lie in conserved elements or pass the FunTFBS conservation filter

Targets with a functional binding site (FunTFBS) (4):
Araha.40425s0001, Araha.2280s0002, Araha.16400s0005, Araha.6729s0011

Targets with a motif in a conserved element (79):
Araha.18293s0004 Araha.3205s0021 Araha.12605s0009 Araha.10017s0006 Araha.5983s0002 Araha.2295s0007 Araha.2119s0006 Araha.8974s0009 Araha.0650s0007 Araha.6556s0008 Araha.18670s0004 Araha.4538s0002 Araha.41031s0001 Araha.9614s0008 Araha.1153s0007 Araha.20713s0002 Araha.3323s0008 Araha.30874s0001 Araha.4765s0002 Araha.21010s0006 Araha.5259s0003 Araha.11492s0015 Araha.8356s0004 Araha.8117s0003 Araha.1412s0004
Araha.3287s0020 Araha.57891s0004 Araha.5498s0009 Araha.14378s0004 Araha.8060s0003 Araha.2099s0004 Araha.11917s0008 Araha.21617s0003 Araha.35580s0004 Araha.2506s0001 Araha.8117s0004 Araha.49879s0006 Araha.20713s0001 Araha.2099s0013 Araha.10017s0016 Araha.21305s0008 Araha.1786s0017 Araha.18723s0002 Araha.6196s0004 Araha.2773s0023 Araha.2771s0006 Araha.17178s0006 Araha.9299s0001 Araha.17006s0001 Araha.2687s0008
Araha.2506s0015 Araha.5259s0004 Araha.5385s0001 Araha.24127s0019 Araha.25099s0005 Araha.5007s0005 Araha.4425s0023 Araha.7438s0004 Araha.7846s0005 Araha.18278s0003 Araha.4260s0007 Araha.9570s0011 Araha.17420s0007 Araha.18327s0003 Araha.6900s0008 Araha.5154s0004 Araha.4744s0005 Araha.1448s0008 Araha.6726s0005 Araha.2350s0004 Araha.4285s0015 Araha.2504s0016 Araha.25099s0004 Araha.2133s0013 Araha.5389s0004
Araha.15705s0002 Araha.11126s0016 Araha.18327s0004 Araha.21010s0005
